Purine catabolism in Kurthia massiliensis JC30
Subsystem of AGORA2 Kurthia massiliensis JC30, a genome-scale metabolic model of Kurthia massiliensis JC30, version 2.01. It holds 9 reactions and 10 genes.
Reactions are grouped by the subsystem they have in other AGORA2 strains.

1. 5aizc decarboxylase, EC 4.1.1.21
   5-amino-1-(5-phospho-D-ribosyl)imidazole-4-carboxylate + proton => 5-amino-1-(5-phospho-D-ribosyl)imidazole + Carbon dioxide  (cytoplasm)
   Genes: (g.23348.CDS.2917 and g.23348.CDS.3068) or g.23348.CDS.3068 or g.23348.CDS.2917

2. adenosine hydrolase, EC 3.2.2.8
   Adenosine + Water => Adenine + D-ribose  (cytoplasm)
   Genes: g.23348.CDS.1556

3. Purine-Nucleoside Phosphorylase (Deoxyadenosine), EC 2.4.2.1
   2-deoxyadenosine + hydrogenphosphate <=> 2-Deoxy-D-ribose 1-phosphate + Adenine  (cytoplasm)
   Genes: g.23348.CDS.219 or g.23348.CDS.753

4. Purine-Nucleoside Phosphorylase (Deoxyguanosine), EC 2.4.2.1, 2.4.2.4
   Deoxyguanosine + hydrogenphosphate <=> 2-Deoxy-D-ribose 1-phosphate + Guanine  (cytoplasm)
   Genes: g.23348.CDS.753 or g.23348.CDS.219

5. Purine-Nucleoside Phosphorylase (Deoxyinosine), EC 2.4.2.1, 2.4.2.4
   Deoxyinosine + hydrogenphosphate <=> 2-Deoxy-D-ribose 1-phosphate + Hypoxanthine  (cytoplasm)
   Genes: g.23348.CDS.753 or g.23348.CDS.219

6. Purine-Nucleoside Phosphorylase (Inosine), EC 2.4.2.1, 2.4.2.15
   Inosine + hydrogenphosphate <=> Hypoxanthine + alpha-D-Ribose 1-phosphate  (cytoplasm)
   Genes: g.23348.CDS.753 or g.23348.CDS.219

7. Purine-Nucleoside Phosphorylase (Guanosine), EC 2.4.2.1, 2.4.2.15
   Guanosine + hydrogenphosphate <=> Guanine + alpha-D-Ribose 1-phosphate  (cytoplasm)
   Genes: g.23348.CDS.219 or g.23348.CDS.753

8. 5-Nucleotidase (IMP), EC 3.1.3.5, 3.1.3.99
   Water + IMP => Inosine + hydrogenphosphate  (cytoplasm)
   Genes: g.23348.CDS.1592 or g.23348.CDS.2796 or g.23348.CDS.710

9. xanthine phosphoribosyltransferase, EC 2.4.2.22, 2.4.2.8
   5-Phospho-alpha-D-ribose 1-diphosphate + Xanthine => Diphosphate + Xanthosine 5-phosphate  (cytoplasm)
   Genes: g.23348.CDS.3049 or g.23348.CDS.3169

Genes: g.23348.CDS.2917, g.23348.CDS.3068, g.23348.CDS.1556, g.23348.CDS.1592, g.23348.CDS.2796, g.23348.CDS.710, g.23348.CDS.219, g.23348.CDS.753, g.23348.CDS.3049, g.23348.CDS.3169